AGORA2 Lachnospiraceae nov ERR2230057: genome-scale metabolic model of Lachnospiraceae nov ERR2230057 (version 2.01)
AGORA2 reconstructs the metabolism of human-associated microbes: drafts from KBase/ModelSEED refined with the DEMETER pipeline (Heinken et al. 2023, PMID 36658342).

The model has 1024 reactions, 972 metabolites and 711 genes. Metabolites by compartment: cytoplasm 863, extracellular 109.
Reactions are grouped by the subsystem they have in other AGORA2 strains.

Subsystems (reactions, genes):
- Glycerophospholipid metabolism: 148, 17
- Exchange/demand reaction: 119, 113
- Transport, extracellular: 116, 120
- Fatty acid synthesis: 87, 9
- Cell wall biosynthesis: 39, 22
- Nucleotide interconversion: 37, 24
- Glycolysis/gluconeogenesis: 32, 34
- Vitamin B12 metabolism: 25, 15
- Valine, leucine, and isoleucine metabolism: 19, 12
- Starch and sucrose metabolism: 19, 13
- Peptide metabolism: 18, 8
- Glycine, serine, alanine, and threonine metabolism: 18, 23
- Arginine and proline metabolism: 17, 22
- Pyruvate metabolism: 17, 24
- Pentose phosphate pathway: 17, 23
- NAD metabolism: 16, 11
- Methionine and cysteine metabolism: 15, 17
- Aminosugar metabolism: 14, 13
- Terpenoid backbone biosynthesis: 14, 10
- Ubiquinone and other terpenoid-quinone biosynthesis: 13, 0
- Purine catabolism: 12, 10
- Pyrimidine synthesis: 12, 21
- Purine synthesis: 11, 10
- Folate metabolism: 11, 7
- Histidine metabolism: 11, 13
- Phenylalanine metabolism: 10, 13
- Vitamin B2 metabolism: 9, 10
- Vitamin B6 metabolism: 8, 5
- CoA synthesis: 8, 6
- Alanine and aspartate metabolism: 8, 10
- Glutamate metabolism: 8, 12
- Urea cycle: 7, 8
- Tryptophan metabolism: 7, 5
- Thiamine metabolism: 7, 9
- Lysine metabolism: 6, 6
- Pyrimidine catabolism: 6, 6
- Citric acid cycle: 6, 4
- Pentose and glucuronate interconversions: 5, 4
- Plant polysaccharide degradation: 5, 7
- Propanoate metabolism: 4, 7
- Respiration: 4, 9
- Cholesterol metabolism: 4, 3
- Fructose and mannose metabolism: 4, 7
- Glyoxylate and dicarboxylate metabolism: 4, 8
- Galactose metabolism: 4, 10
- Unassigned: 4, 5
- Beta-alanine metabolism: 3, 3
- Heme synthesis: 3, 3
- Nucleotide salvage pathway: 3, 2
- Tyrosine metabolism: 3, 4
- Methane metabolism: 2, 2
- Fatty acid oxidation: 2, 3
- Glutathione metabolism: 2, 8
- Nucleotide sugar metabolism: 2, 4
- Lipopolysaccharide biosynthesis: 2, 4
- ROS detoxification: 2, 4
- Aminobenzoate degradation: 1, 1
- Phosphonate and phosphinate metabolism: 1, 1
- Biotin metabolism: 1, 4
- Benzoate degradation: 1, 1
- tRNA Charging: 1, 1
- Miscellaneous: 1, 0
- Biosynthesis of siderophore group nonribosomal peptides: 1, 1
- Inositol phosphate metabolism: 1, 1
- Squalene and cholesterol synthesis: 1, 1
- Aminophosphonate metabolism: 1, 1
- Oxidative phosphorylation: 1, 1
- Lipoate metabolism: 1, 1
- Selenoamino acid metabolism: 1, 1
- Sulfur metabolism: 1, 2
- Reactions with no subsystem: 1, 0